Methane metabolism - Blautia argi
KEGG pathway blau00680
Organism: Blautia argi (Prokaryotes > Bacteria > Clostridia > Blautia)
Genes are placed on KEGG's reference pathway by orthology. The organism may not use every step.
Class: Metabolism > Energy metabolism

Methane is metabolized principally by methanotrophs and methanogens in the global carbon cycle. Methanotrophs consume methane as the only source of carbon, while methanogens produce methane as a metabolic byproduct. Methylotrophs, which are microorganisms that can obtain energy for growth by oxidizing one-carbon compounds, such as methanol and methane, are situated between methanotrophs and methanogens. Methanogens can obtain energy for growth by converting a limited number of substrates to methane under anaerobic conditions. Three types of methanogenic pathways are known: CO2 to methane, methanol to methane, and acetate to methane. Methanogens use 2-mercaptoethanesulfonate (CoM; coenzyme M) as the terminal methyl carrier in methanogenesis and have four enzymes for CoM biosynthesis. Coenzyme B-Coenzyme M heterodisulfide reductase (Hdr), requiring for the final reaction steps of methanogenic pathway, is divided into two types: cytoplasmic HdrABC in most methanogens and membrane-bound HdrED in Methanosarcina species. In methanotrophs and methyltrophs methane is oxidized to form formaldehyde, which is at the diverging point for further oxidation to CO2 for energy source and assimilation for biosynthesis. There are three pathways that convert formaldehyde to C2 or C3 compounds: serine pathway, ribulose monophosphate pathway, and xylulose monophosphate pathway. The first two pathways are found in prokaryotes and the third is found in yeast. As a special case of methylotrophs, various amines can be used as carbon sources in trimethylamine metabolism.

Serine biosynthesis, glycerate-3P => serine (module M00020, partly present):
1. 3-Phospho-D-glycerate => 3-Phosphonooxypyruvate. 3-Phospho-D-glycerate + NAD+ <=> 3-Phosphonooxypyruvate + NADH + H+ (R01513, EC 1.1.1.95). Catalysed by D-3-phosphoglycerate dehydrogenase / 2-oxoglutarate reductase: DQQ01_06380.
2. 3-Phosphonooxypyruvate => O-Phospho-L-serine. O-Phospho-L-serine + 2-Oxoglutarate <=> 3-Phosphonooxypyruvate + L-Glutamate (R04173, EC 2.6.1.52). Catalysed by phosphoserine aminotransferase: DQQ01_06375.
3. O-Phospho-L-serine => L-Serine. Reaction R00582. No gene is listed for this step.

Formaldehyde assimilation, ribulose monophosphate pathway (module M00345, partly present):
1. D-Ribulose 5-phosphate + Formaldehyde => D-arabino-Hex-3-ulose 6-phosphate. Reaction R05338. No gene is listed for this step.
2. D-arabino-Hex-3-ulose 6-phosphate => D-Fructose 6-phosphate. Reaction R05339. No gene is listed for this step.
3. D-Fructose 6-phosphate => D-Fructose 1,6-bisphosphate. ATP + D-Fructose 6-phosphate <=> ADP + D-Fructose 1,6-bisphosphate (R00756, EC 2.7.1.11). Catalysed by 6-phosphofructokinase 1: pfkA (DQQ01_01060); ATP-dependent phosphofructokinase / diphosphate-dependent phosphofructokinase: DQQ01_04620, DQQ01_12010, DQQ01_14245.
4. D-Fructose 1,6-bisphosphate <=> D-Glyceraldehyde 3-phosphate. D-Fructose 1,6-bisphosphate <=> Glycerone phosphate + D-Glyceraldehyde 3-phosphate (R01068, EC 4.1.2.13). Catalysed by fructose-bisphosphate aldolase, class II: fba (DQQ01_10975), DQQ01_12030.

Further reactions:
Glycine => L-Serine. 5,10-Methylenetetrahydrofolate + Glycine + H2O <=> Tetrahydrofolate + L-Serine (R00945, EC 2.1.2.1). Catalysed by glycine hydroxymethyltransferase: DQQ01_02715.
2-Phospho-D-glycerate <=> Phosphoenolpyruvate. 2-Phospho-D-glycerate <=> Phosphoenolpyruvate + H2O (R00658, EC 4.2.1.11). Catalysed by enolase 1/2/3: DQQ01_06255.
Acetyl-CoA => 5-Methyl-5,6,7,8-tetrahydromethanopterin. Acetyl-CoA + 5,6,7,8-Tetrahydromethanopterin <=> CoA + 5-Methyl-5,6,7,8-tetrahydromethanopterin + CO (R09096). Catalysed by acetyl-CoA decarbonylase/synthase, CODH/ACS complex subunit delta: DQQ01_09720; acetyl-CoA decarbonylase/synthase, CODH/ACS complex subunit gamma: DQQ01_09715.
CO2 <=> CO. CO + H2O + 2 Oxidized ferredoxin <=> CO2 + 2 Reduced ferredoxin + 2 H+ (R07157, EC 1.2.7.4). Catalysed by anaerobic carbon-monoxide dehydrogenase iron sulfur subunit: DQQ01_10200, DQQ01_12100; anaerobic carbon-monoxide dehydrogenase catalytic subunit: cooS (DQQ01_10205).
CO => Acetyl-CoA. Acetyl-CoA + Tetrahydrosarcinapterin <=> CoA + 5-Methyl-H4SPT + CO (R10219). Catalysed by acetyl-CoA decarbonylase/synthase, CODH/ACS complex subunit delta: DQQ01_09720; acetyl-CoA decarbonylase/synthase, CODH/ACS complex subunit gamma: DQQ01_09715.
L-Serine => 5,10-Methylenetetrahydromethanopterin. L-Serine + 5,6,7,8-Tetrahydromethanopterin <=> 5,10-Methylenetetrahydromethanopterin + Glycine + H2O (R09099, EC 2.1.2.1). Catalysed by glycine hydroxymethyltransferase: DQQ01_02715.
2-Phospho-D-glycerate <=> 3-Phospho-D-glycerate (R01518, EC 5.4.2.12). Catalysed by 2,3-bisphosphoglycerate-independent phosphoglycerate mutase: DQQ01_06245; 2,3-bisphosphoglycerate-independent phosphoglycerate mutase: DQQ01_03770.
